EMBL GEMs Streptococcus criceti HS 6: Pyrimidine metabolism
Organism: Streptococcus criceti HS 6
4 reactions and 3 genes.
The model file names no subsystems; reactions are grouped by the subsystem or pathway that their identifiers have in BiGG, VMH, KEGG or MetaCyc, so a group may be only a fragment of its pathway.

1. DCMP deaminase, EC 3.5.4.12
   DCMP + H+ + H2O <=> DUMP + Ammonium  (cytosol)
   Genes: WP_004226449.1

2. Pyrimidine-nucleoside phosphorylase (cytosine), EC 2.4.2.2
   Cytosine + Alpha-D-Ribose 1-phosphate => Cytidine + Phosphate  (cytosol)
   Genes: WP_004229873.1

3. ITP:cytidine 5'-phosphotransferase, EC 2.7.1.48
   Cytidine + ITP => CMP + H+ + IDP  (cytosol)
   Genes: WP_004227307.1

4. Uridine kinase (ITP:Uridine), EC 2.7.1.48
   ITP + Uridine => H+ + IDP + UMP  (cytosol)
   Genes: WP_004227307.1

Genes: WP_004226449.1, WP_004227307.1, WP_004229873.1